GMP biosynthesis via salvage pathway in Elstera cyanobacteriorum

Class: Purine metabolism. Proteins placed by automatic annotation (unreviewed entries).

Sub-pathway: GMP from guanine
Step 1 of 1: hypoxanthine phosphoribosyltransferase (EC 2.4.2.8); xanthine phosphoribosyltransferase (EC 2.4.2.22). Genes: gpt (CHR90_13245, A0A255XM15)
  GMP + diphosphate = guanine + 5-phospho-alpha-D-ribose 1-diphosphate [RHEA:25424]
  IMP + diphosphate = hypoxanthine + 5-phospho-alpha-D-ribose 1-diphosphate [RHEA:17973]
  XMP + diphosphate = xanthine + 5-phospho-alpha-D-ribose 1-diphosphate [RHEA:10800]
